Aromatic amino acid biosynthesis in Apibacter raozihei HY041

Genome GCF_004014855.1 (Bacteroidota); 17 of 23 orthologous groups present.

- AroGA, 3-deoxy-D-arabino-heptulosonate 7-phosphate (DAHP) synthase (COG2876; EC 2.5.1.54): EOV51_RS13190 (WP_128153000.1, 358 aa)
  D-erythrose 4-phosphate + phosphoenolpyruvate + H2O = 7-phospho-2-dehydro-3-deoxy-D-arabino-heptonate + phosphate
- AroB, 3-dehydroquinate synthetase (COG0337; EC 4.2.3.4): EOV51_RS10885 (WP_128152555.1, 350 aa)
  7-phospho-2-dehydro-3-deoxy-D-arabino-heptonate = 3-dehydroquinate + phosphate
- AroQ, 3-dehydroquinate dehydratase (COG0757; EC 4.2.1.10): EOV51_RS03330 (WP_128149844.1, 144 aa)
  3-dehydroquinate = 3-dehydroshikimate + H2O
- AroE, Shikimate 5-dehydrogenase (COG0169; EC 1.1.1.25): EOV51_RS04675 (WP_128150346.1, 238 aa)
  shikimate + NADP(+) = 3-dehydroshikimate + NADPH + H(+)
- AroK, Shikimate kinase (COG0703; EC 2.7.1.71): EOV51_RS13505 (WP_128153057.1, 169 aa)
  shikimate + ATP = 3-phosphoshikimate + ADP + H(+)
- AroA, 5-enolpyruvylshikimate-3-phosphate synthase (COG0128; EC 2.5.1.19): EOV51_RS09205 (WP_128152074.1, 396 aa)
  3-phosphoshikimate + phosphoenolpyruvate = 5-O-(1-carboxyvinyl)-3-phosphoshikimate + phosphate
- AroC, Chorismate synthase (COG0082; EC 4.2.3.5): EOV51_RS11980 (WP_128152764.1, 353 aa)
  5-O-(1-carboxyvinyl)-3-phosphoshikimate = chorismate + phosphate
- PheA, Chorismate mutase (COG1605; EC 5.4.99.5): EOV51_RS13190 (WP_128153000.1, 358 aa)
  chorismate = prephenate
- PheA2, Prephenate dehydratase (COG0077; EC 4.2.1.51): EOV51_RS11920 (WP_128152752.1, 277 aa)
  prephenate + H(+) = 3-phenylpyruvate + CO2 + H2O
- TyrA, Prephenate dehydrogenase (COG0287; EC 1.3.1.12): EOV51_RS02670 (WP_128149597.1, 284 aa)
  prephenate + NAD(+) = 3-(4-hydroxyphenyl)pyruvate + CO2 + NADH
- TrpE, Anthranilate/para-aminobenzoate synthases component I (COG0147): EOV51_RS04110 (WP_128150133.1, 463 aa), EOV51_RS05480 (WP_128150682.1, 325 aa)
- PabA, Anthranilate/para-aminobenzoate synthase component II (glutamine amidotransferase) (COG0512): EOV51_RS04100 (WP_128150129.1, 188 aa), EOV51_RS05475 (WP_128150680.1, 190 aa)
- TrpD, Anthranilate phosphoribosyltransferase glycosyltransferase domain (COG0547; EC 2.4.2.18): EOV51_RS04095 (WP_128150127.1, 332 aa)
  N-(5-phospho-beta-D-ribosyl)anthranilate + diphosphate = 5-phospho-alpha-D-ribose 1-diphosphate + anthranilate
- TrpF, Phosphoribosylanthranilate isomerase (COG0135; EC 5.3.1.24): EOV51_RS04080 (WP_128150121.1, 208 aa)
  N-(5-phospho-beta-D-ribosyl)anthranilate = 1-(2-carboxyphenylamino)-1-deoxy-D-ribulose 5-phosphate
- TrpC, Indole-3-glycerol phosphate synthase (COG0134; EC 4.1.1.48): EOV51_RS04085 (WP_128150123.1, 260 aa)
  1-(2-carboxyphenylamino)-1-deoxy-D-ribulose 5-phosphate + H(+) = (1S,2R)-1-C-(indol-3-yl)glycerol 3-phosphate + CO2 + H2O
- TrpA, Tryptophan synthase alpha chain (COG0159; EC 4.2.1.20): EOV51_RS04075 (WP_128150119.1, 257 aa)
  (1S,2R)-1-C-(indol-3-yl)glycerol 3-phosphate + L-serine = D-glyceraldehyde 3-phosphate + L-tryptophan + H2O
- TrpB, Tryptophan synthase beta chain (COG0133; EC 4.2.1.20): EOV51_RS04120 (WP_128150138.1, 395 aa)
  (1S,2R)-1-C-(indol-3-yl)glycerol 3-phosphate + L-serine = D-glyceraldehyde 3-phosphate + L-tryptophan + H2O
Not found in this genome: AroG1 (COG0722), AroG2 (COG3200), AroD (COG0710), AroK2 (COG1685), AroH (COG4401), TrpB2 (COG1350)
